GDP-L-fucose biosynthesis via de novo pathway in Streptomyces lavendulae subsp. lavendulae

Class: Nucleotide-sugar biosynthesis. Proteins placed by automatic annotation (unreviewed entries).

Sub-pathway: GDP-L-fucose from GDP-alpha-D-mannose
Step 2 of 2: GDP-L-fucose synthase (EC 1.1.1.271). Genes: fcl (SLAV_12590, A0A2K8PCA3)
  GDP-beta-L-fucose + NADP(+) = GDP-4-dehydro-alpha-D-rhamnose + NADPH + H(+) [RHEA:18885]
